Pathway: Cysteine and methionine metabolism - Blastococcus sp. PRF04-17
KEGG pathway blap00270
Organism: Blastococcus sp. PRF04-17 (Prokaryotes > Bacteria > Actinomycetota > Blastococcus)
Genes are placed on KEGG's reference pathway by orthology. The organism may not use every step.
Class: Metabolism > Amino acid metabolism

Cysteine and methionine are sulfur-containing amino acids. Cysteine is synthesized from serine through different pathways in different organism groups. In bacteria and plants, cysteine is converted from serine (via acetylserine) by transfer of hydrogen sulfide. In animals, methionine-derived homocysteine is used as sulfur source and its condensation product with serine (cystathionine) is converted to cysteine. Cysteine is metabolized to pyruvate in multiple routes. Methionine is an essential amino acid, which animals cannot synthesize. In bacteria and plants, methionine is synthesized from aspartate. S-Adenosylmethionine (SAM), synthesized from methionine and ATP, is a methyl group donor in many important transfer reactions including DNA methylation for regulation of gene expression. SAM may also be used to regenerate methionine in the methionine salvage pathway.

Methionine biosynthesis, aspartate => homoserine => methionine (module M00017, complete in this genome):
(1) L-Aspartate => 4-Phospho-L-aspartate. ATP + L-Aspartate <=> ADP + 4-Phospho-L-aspartate (R00480, EC 2.7.2.4). Catalysed by aspartate kinase: MVA48_13810.
(2) 4-Phospho-L-aspartate => L-Aspartate 4-semialdehyde. L-Aspartate 4-semialdehyde + Orthophosphate + NADP+ <=> 4-Phospho-L-aspartate + NADPH + H+ (R02291, EC 1.2.1.11). Catalysed by aspartate-semialdehyde dehydrogenase: MVA48_13805.
(3) L-Aspartate 4-semialdehyde <=> L-Homoserine. L-Homoserine + NAD+ <=> L-Aspartate 4-semialdehyde + NADH + H+ (R01773, EC 1.1.1.3). Catalysed by homoserine dehydrogenase: MVA48_20975. Alternatively: L-Homoserine + NADP+ <=> L-Aspartate 4-semialdehyde + NADPH + H+ (R01775, EC 1.1.1.3). Catalysed by homoserine dehydrogenase: MVA48_20975.
(4) L-Homoserine <=> O-Succinyl-L-homoserine. Succinyl-CoA + L-Homoserine <=> CoA + O-Succinyl-L-homoserine (R01777, EC 2.3.1.46). Catalysed by homoserine O-acetyltransferase/O-succinyltransferase: MVA48_17210.
(5) O-Succinyl-L-homoserine => L-Cystathionine. O-Succinyl-L-homoserine + L-Cysteine <=> L-Cystathionine + Succinate (R03260, EC 2.5.1.48). Catalysed by cystathionine gamma-synthase: MVA48_20675.
(6) From the product of step 3: L-Homoserine => O-Phospho-L-homoserine. ATP + L-Homoserine <=> ADP + O-Phospho-L-homoserine (R01771, EC 2.7.1.39). Catalysed by homoserine kinase: thrB (MVA48_20985).
(7) O-Phospho-L-homoserine => L-Cystathionine. Reaction R13363. No gene is listed for this step.
(8) L-Cystathionine => L-Homocysteine. L-Cystathionine + H2O <=> L-Homocysteine + Ammonia + Pyruvate (R01286, EC 4.4.1.13). Catalysed by cysteine-S-conjugate beta-lyase: MVA48_03935.
(9) L-Homocysteine => L-Methionine. 5-Methyltetrahydrofolate + L-Homocysteine <=> Tetrahydrofolate + L-Methionine (R00946, EC 2.1.1.13). Catalysed by 5-methyltetrahydrofolate--homocysteine methyltransferase: metH (MVA48_03660). Alternatively: 5-Methyltetrahydropteroyltri-L-glutamate + L-Homocysteine <=> Tetrahydropteroyltri-L-glutamate + L-Methionine (R04405, EC 2.1.1.14). Catalysed by 5-methyltetrahydropteroyltriglutamate--homocysteine methyltransferase: MVA48_03235.

Cysteine biosynthesis, homocysteine + serine => cysteine (module M00338, complete in this genome):
(1) L-Serine + L-Homocysteine => L-Cystathionine. L-Serine + L-Homocysteine <=> L-Cystathionine + H2O (R01290, EC 4.2.1.22). Catalysed by cystathionine beta-synthase: MVA48_20680.
(2) L-Cystathionine <=> L-Cysteine. L-Cystathionine + H2O <=> L-Cysteine + Ammonia + 2-Oxobutanoate (R01001, EC 4.4.1.1). Catalysed by cystathionine gamma-lyase: MVA48_21560.

Methionine degradation (module M00035, partly present):
(1) L-Methionine => S-Adenosyl-L-methionine. Orthophosphate + Diphosphate + S-Adenosyl-L-methionine <=> ATP + L-Methionine + H2O (R00177, EC 2.5.1.6). Catalysed by S-adenosylmethionine synthetase: metK (MVA48_05150).
(2) S-Adenosyl-L-methionine => S-Adenosyl-L-homocysteine. Reaction R04858. No gene is listed for this step.
(3) S-Adenosyl-L-homocysteine => L-Homocysteine. S-Adenosyl-L-homocysteine + H2O <=> Adenosine + L-Homocysteine (R00192, EC 3.13.2.1). Catalysed by adenosylhomocysteinase: ahcY (MVA48_20245).
(4) L-Serine + L-Homocysteine => L-Cystathionine. Reaction R01290 (MVA48_20680), as in step 1 of module M00338.

Further reactions:
- 5'-Methylthioadenosine => S-Methyl-5-thio-D-ribose 1-phosphate. 5'-Methylthioadenosine + Orthophosphate <=> Adenine + S-Methyl-5-thio-D-ribose 1-phosphate (R01402, EC 2.4.2.28). Catalysed by purine-nucleoside/S-methyl-5'-thioadenosine phosphorylase / adenosine deaminase: pgeF (MVA48_05985).
- Methanethiol => L-Methionine. O-Acetyl-L-homoserine + Methanethiol <=> L-Methionine + Acetate (R00651, EC 2.5.1.49). Catalysed by O-acetylhomoserine (thiol)-lyase: MVA48_17215.
- 5'-Methylthioadenosine => 5'-S-Methyl-5'-thioinosine. 5'-Methylthioadenosine + H2O <=> 5'-S-Methyl-5'-thioinosine + Ammonia (R09660, EC 3.5.4.31). Catalysed by 5-methylthioadenosine/S-adenosylhomocysteine deaminase: MVA48_17135.
- L-Homocysteine => L-Methionine. S-Methyl-L-methionine + L-Homocysteine <=> 2 L-Methionine (R11063, EC 2.1.1.10). Catalysed by homocysteine S-methyltransferase: mmuM (MVA48_04895).
- S-Inosyl-L-homocysteine => S-Adenosyl-L-homocysteine. S-Adenosyl-L-homocysteine + H2O <=> S-Inosyl-L-homocysteine + Ammonia (R00193, EC 3.5.4.28). Catalysed by 5-methylthioadenosine/S-adenosylhomocysteine deaminase: MVA48_17135.
- L-Homoserine => O-Acetyl-L-homoserine. Acetyl-CoA + L-Homoserine <=> CoA + O-Acetyl-L-homoserine (R01776, EC 2.3.1.31). Catalysed by homoserine O-acetyltransferase/O-succinyltransferase: MVA48_17210.
- O-Acetyl-L-homoserine => L-Homocysteine. O-Acetyl-L-homoserine + Hydrogen sulfide <=> L-Homocysteine + Acetate (R01287, EC 2.5.1.49). Catalysed by O-acetylhomoserine (thiol)-lyase: MVA48_17215.
- O-Acetyl-L-homoserine => L-Homocysteine. O-Acetyl-L-homoserine + Thiosulfate + Thioredoxin + H+ <=> L-Homocysteine + Sulfite + Thioredoxin disulfide + Acetate (R02026). Catalysed by cystathionine gamma-synthase: MVA48_20675; O-acetylhomoserine (thiol)-lyase: MVA48_17215.
- O-Acetyl-L-homoserine => L-Cystathionine. O-Acetyl-L-homoserine + L-Cysteine <=> L-Cystathionine + Acetate (R03217, EC 2.5.1.48). Catalysed by cystathionine gamma-synthase: MVA48_20675.
- O-Succinyl-L-homoserine => 2-Oxobutanoate. O-Succinyl-L-homoserine + H2O <=> 2-Oxobutanoate + Succinate + Ammonia (R00999, EC 2.5.1.48). Catalysed by cystathionine gamma-synthase: MVA48_20675.
- 2-Oxobutanoate <=> (S)-2-Aminobutanoate. (S)-2-Aminobutanoate + 2-Oxoglutarate <=> 2-Oxobutanoate + L-Glutamate (R10991, EC 2.6.1.42). Catalysed by branched-chain amino acid aminotransferase: MVA48_22080.
- O-Succinyl-L-homoserine => L-Homocysteine. O-Succinyl-L-homoserine + Hydrogen sulfide <=> L-Homocysteine + Succinate (R01288, EC 2.5.1.48). Catalysed by cystathionine gamma-synthase: MVA48_20675.
- L-Cysteine <=> Pyruvate. L-Cysteine + H2O <=> Hydrogen sulfide + Pyruvate + Ammonia (R00782, EC 4.4.1.1, 4.4.1.13). Catalysed by cystathionine gamma-lyase: MVA48_21560; cysteine-S-conjugate beta-lyase: MVA48_03935.
- 3-Sulfino-L-alanine => 3-Sulfinylpyruvate. 3-Sulfino-L-alanine + 2-Oxoglutarate <=> 3-Sulfinylpyruvate + L-Glutamate (R02619, EC 2.6.1.1). Catalysed by aspartate aminotransferase: MVA48_14010, MVA48_18955.
- Mercaptopyruvate => Pyruvate. Mercaptopyruvate + Thioredoxin <=> Hydrogen sulfide + Pyruvate + Thioredoxin disulfide (R03105, EC 2.8.1.2). Catalysed by thiosulfate/3-mercaptopyruvate sulfurtransferase: MVA48_01750, MVA48_01755, MVA48_18355.
- L-Cysteine <=> Mercaptopyruvate. L-Cysteine + 2-Oxoglutarate <=> Mercaptopyruvate + Glutamate (R00896, EC 2.6.1.1). Catalysed by aspartate aminotransferase: MVA48_14010, MVA48_18955.
- L-Cysteate <=> 3-Sulfopyruvate. L-Cysteate + 2-Oxoglutarate <=> 3-Sulfopyruvate + L-Glutamate (R02433, EC 2.6.1.1). Catalysed by aspartate aminotransferase: MVA48_14010, MVA48_18955.
- L-Cystine => Thiocysteine. L-Cystine + H2O <=> Pyruvate + Ammonia + Thiocysteine (R02408, EC 4.4.1.1, 4.4.1.13). Catalysed by cystathionine gamma-lyase: MVA48_21560; cysteine-S-conjugate beta-lyase: MVA48_03935.
- O-Phospho-L-serine <=> 3-Phosphonooxypyruvate. O-Phospho-L-serine + 2-Oxoglutarate <=> 3-Phosphonooxypyruvate + L-Glutamate (R04173, EC 2.6.1.52). Catalysed by phosphoserine aminotransferase: serC (MVA48_12355).
- 3-Phosphonooxypyruvate <=> 3-Phospho-D-glycerate. 3-Phospho-D-glycerate + NAD+ <=> 3-Phosphonooxypyruvate + NADH + H+ (R01513, EC 1.1.1.95). Catalysed by D-3-phosphoglycerate dehydrogenase / 2-oxoglutarate reductase: MVA48_08470, serA (MVA48_21435).
- (2R)-3-Sulfolactate <=> 3-Sulfopyruvate. (2R)-3-Sulfolactate + NAD+ <=> 3-Sulfopyruvate + NADH + H+ (R07136, EC 1.1.1.37). Catalysed by malate dehydrogenase: mdh (MVA48_19580).

Compounds on the reference map, across all species:
S-Adenosyl-L-methionine; S-Adenosyl-L-homocysteine; Pyruvate; L-Alanine; L-Aspartate; Glutathione; Sulfate; L-Serine; L-Methionine; Sulfite; L-Cysteine; 2-Oxobutanoate; L-Homocysteine; 5'-Methylthioadenosine; 3-Phospho-D-glycerate; L-Homoserine; Hydrogen sulfide; Methanethiol; L-Aspartate 4-semialdehyde; L-Cystine; L-Cysteate; 3-Sulfino-L-alanine; D-Cysteine; Mercaptopyruvate; O-Acetyl-L-serine; O-Phospho-L-serine; O-Acetyl-L-homoserine; O-Phospho-L-homoserine; O-Succinyl-L-homoserine; S-Adenosylmethioninamine; 4-Methylthio-2-oxobutanoic acid; 1-Aminocyclopropane-1-carboxylate; L-Homocystine; Thiocysteine; Dehydroalanine; L-Cystathionine; (S)-2-Aminobutanoate; L-Methionine S-oxide; 4-Phospho-L-aspartate; 5-Methylthio-D-ribose; N-Formylmethionine; 3-Phosphonooxypyruvate; S-Inosyl-L-homocysteine; S-Ribosyl-L-homocysteine; S-Methyl-5-thio-D-ribose 1-phosphate; S-Methyl-5-thio-D-ribulose 1-phosphate; Nicotianamine; Aminoacyl-L-methionine; S-Glutathionyl-L-cysteine; 3-Sulfinylpyruvate; 3-Sulfopyruvate; 3-Mercaptolactate; S-Sulfo-L-cysteine; Ethylene; 3-(Methylthio)propanoate; Sulfur dioxide; 1-Deoxy-D-xylulose 5-phosphate; HSO3-; (S)-3-Sulfolactate; (2R)-3-Sulfolactate; 1,2-Dihydroxy-5-(methylthio)pent-1-en-3-one; 2,3-Diketo-5-methylthiopentyl-1-phosphate; 2-Hydroxy-3-keto-5-methylthiopentenyl-1-phosphate; N-Acyl-L-homoserine lactone; 5'-S-Methyl-5'-thioinosine; gamma-L-Glutamyl-L-2-aminobutyrate; Ophthalmate; S-Methyl-1-thio-D-xylulose 5-phosphate

Modules complete in this genome:
- Cysteine biosynthesis, homocysteine + serine => cysteine (M00338)
- Methionine biosynthesis, aspartate => homoserine => methionine (M00017)

Related pathways:
- Glycolysis / Gluconeogenesis; Alanine, aspartate and glutamate metabolism; Glycine, serine and threonine metabolism; Valine, leucine and isoleucine biosynthesis; Taurine and hypotaurine metabolism; Glutathione metabolism; Pyruvate metabolism; Propanoate metabolism; Pantothenate and CoA biosynthesis; Terpenoid backbone biosynthesis; Sulfur metabolism
